A KEGG organism pathway
Organism: Terricaulis silvestris (Prokaryotes > Bacteria > Alphaproteobacteria > Terricaulis)
Projected from a reference pathway through KEGG orthologs, so not all of it need apply to this organism.

## Genes
* ldc (DSM104635_03315): Lysine/ornithine decarboxylase [K01581; EC 4.1.1.17]
* petA (DSM104635_00715): Ubiquinol-cytochrome c reductase iron-sulfur subunit [K00411; EC 7.1.1.8]

Name of this pathway: Efferocytosis - Terricaulis silvestris
KEGG pathway tsv04148
Class: Cellular Processes > Transport and catabolism
